# Lysine degradation - Streptococcus urinalis
KEGG pathway surn00310
Organism: Streptococcus urinalis (Prokaryotes > Bacteria > Bacilli > Streptococcus)
Derived from the reference map by orthology, which does not show that the pathway is active here.
Class: Metabolism > Amino acid metabolism

Reactions
  5-Oxopentanoate <=> Glutarate. 5-Oxopentanoate + NAD+ + H2O <=> Glutarate + NADH + H+ (R02401, EC 1.2.1.20). Catalysed by succinate-semialdehyde dehydrogenase / glutarate-semialdehyde dehydrogenase: gabD1 (NCTC13766_01315).
  Acetoacetyl-CoA => Acetyl-CoA. 2 Acetyl-CoA <=> CoA + Acetoacetyl-CoA (R00238, EC 2.3.1.9). Catalysed by acetyl-CoA C-acetyltransferase: NCTC13766_00503.
  Enzyme N6-(dihydrolipoyl)lysine => Enzyme N6-(lipoyl)lysine. Enzyme N6-(dihydrolipoyl)lysine + NAD+ <=> Enzyme N6-(lipoyl)lysine + NADH + H+ (R07618, EC 1.8.1.4). Catalysed by dihydrolipoyl dehydrogenase: lpdA (NCTC13766_01882), NCTC13766_01355.
